Organism: Sphingomonas montanisoli. Proteins placed by automatic annotation (unreviewed entries).

Sub-pathway: L-cysteine from L-serine
Step 2 of 2: cysteine synthase (EC 2.5.1.47). Genes: cysK (FYJ91_13725, A0A5D9C4R8)
  O-acetyl-L-serine + hydrogen sulfide = L-cysteine + acetate [RHEA:14829]

Pathway: L-cysteine biosynthesis (amino-acid biosynthesis) in Sphingomonas montanisoli.
